# Glycerolipid metabolism - Caldinitratiruptor microaerophilus
KEGG pathway cmic00561
Organism: Caldinitratiruptor microaerophilus (Prokaryotes > Bacteria > Clostridia > Caldinitratiruptor)
Projected from a reference pathway through KEGG orthologs, so not all of it need apply to this organism.
Class: Metabolism > Lipid metabolism

Reactions
- Acyl phosphate + sn-Glycerol 3-phosphate => 1-Acyl-sn-glycerol 3-phosphate. Acyl phosphate + sn-Glycerol 3-phosphate <=> 1-Acyl-sn-glycerol 3-phosphate + Orthophosphate (R12241, EC 2.3.1.275). Catalysed by acyl phosphate:glycerol-3-phosphate acyltransferase: plsY2 (caldi_14910).
- D-Glycerate => 2-Phospho-D-glycerate. D-Glycerate + ATP <=> 2-Phospho-D-glycerate + ADP (R08572, EC 2.7.1.165). Catalysed by glycerate 2-kinase: caldi_02550.
- Acyl-[acyl-carrier protein] => Acyl phosphate. Acyl-[acyl-carrier protein] + Orthophosphate <=> Acyl phosphate + Acyl-carrier protein (R12240, EC 2.3.1.274). Catalysed by phosphate acyltransferase: caldi_17060.
